Pathway: Arginine and proline metabolism - Mucisphaera calidilacus
KEGG pathway mcad00330
Organism: Mucisphaera calidilacus (Prokaryotes > Bacteria > Planctomycetota > Mucisphaera)
Derived from the reference map by orthology, which does not show that the pathway is active here.
Class: Metabolism > Amino acid metabolism

[Proline biosynthesis, glutamate => proline (module M00015, complete in this genome)]
(1) L-Glutamate => L-Glutamyl 5-phosphate. ATP + L-Glutamate <=> ADP + L-Glutamyl 5-phosphate (R00239, EC 2.7.2.11). Catalysed by glutamate 5-kinase: proB (Pan265_23610).
(2) L-Glutamyl 5-phosphate => L-Glutamate 5-semialdehyde. L-Glutamate 5-semialdehyde + Orthophosphate + NADP+ <=> L-Glutamyl 5-phosphate + NADPH + H+ (R03313, EC 1.2.1.41). Catalysed by glutamate-5-semialdehyde dehydrogenase: proA (Pan265_19640).
(3) L-Glutamate 5-semialdehyde <=> (S)-1-Pyrroline-5-carboxylate. L-Glutamate 5-semialdehyde <=> (S)-1-Pyrroline-5-carboxylate + H2O (R03314). Non-enzymatic.
(4) (S)-1-Pyrroline-5-carboxylate <=> L-Proline. L-Proline + NADP+ <=> (S)-1-Pyrroline-5-carboxylate + NADPH + H+ (R01251, EC 1.5.1.2). Catalysed by pyrroline-5-carboxylate reductase: proC (Pan265_14980).

[Arginine succinyltransferase pathway, arginine => glutamate (module M00879, partly present)]
(1) L-Arginine => N2-Succinyl-L-arginine. Succinyl-CoA + L-Arginine <=> CoA + N2-Succinyl-L-arginine (R00832, EC 2.3.1.109). Catalysed by arginine N-succinyltransferase: astA (Pan265_15610).
(2) N2-Succinyl-L-arginine => N2-Succinyl-L-ornithine. N2-Succinyl-L-arginine + 2 H2O <=> N2-Succinyl-L-ornithine + CO2 + 2 Ammonia (R04189, EC 3.5.3.23). Catalysed by succinylarginine dihydrolase: astB (Pan265_15590).
(3) N2-Succinyl-L-ornithine => N-Succinyl-L-glutamate 5-semialdehyde. Reaction R04217. No gene is listed for this step.
(4) N-Succinyl-L-glutamate 5-semialdehyde => N-Succinyl-L-glutamate. N-Succinyl-L-glutamate 5-semialdehyde + NAD+ + H2O <=> N-Succinyl-L-glutamate + NADH + H+ (R05049, EC 1.2.1.71). Catalysed by succinylglutamic semialdehyde dehydrogenase: astD (Pan265_15600).
(5) N-Succinyl-L-glutamate => L-Glutamate. Reaction R00411. No gene is listed for this step.

[Further reactions]
- S-Adenosyl-L-methionine => S-Adenosylmethioninamine. S-Adenosyl-L-methionine + H+ <=> S-Adenosylmethioninamine + CO2 (R00178, EC 4.1.1.50). Catalysed by S-adenosylmethionine decarboxylase: Pan265_27520.
- (S)-1-Pyrroline-5-carboxylate <=> L-Proline. L-Proline + NAD+ <=> (S)-1-Pyrroline-5-carboxylate + NADH + H+ (R01248, EC 1.5.1.2). Catalysed by pyrroline-5-carboxylate reductase: proC.
- Agmatine => N-Carbamoylputrescine. Agmatine + H2O <=> N-Carbamoylputrescine + Ammonia (R01416, EC 3.5.3.12). Catalysed by agmatine deiminase: aguA (Pan265_28260).
- N-Carbamoylputrescine => Putrescine. N-Carbamoylputrescine + H2O <=> Putrescine + CO2 + Ammonia (R01152, EC 3.5.1.53). Catalysed by N-carbamoylputrescine amidase: Pan265_28250.
- Creatinine => N-Methylhydantoin. Creatinine + H2O <=> N-Methylhydantoin + Ammonia (R02922, EC 3.5.4.21). Catalysed by cytosine/creatinine deaminase: tadA_2 (Pan265_22610).
- N-Methylhydantoin <=> N-Carbamoylsarcosine. ATP + N-Methylhydantoin + 2 H2O <=> ADP + Orthophosphate + N-Carbamoylsarcosine (R03187, EC 3.5.2.14). Catalysed by N-methylhydantoinase A: apc3 (Pan265_17280); N-methylhydantoinase B: apc4 (Pan265_17290).
- L-1-Pyrroline-3-hydroxy-5-carboxylate => Hydroxyproline. Hydroxyproline + NAD+ <=> L-1-Pyrroline-3-hydroxy-5-carboxylate + NADH + H+ (R03291, EC 1.5.1.2). Catalysed by pyrroline-5-carboxylate reductase: proC.
- L-1-Pyrroline-3-hydroxy-5-carboxylate => Hydroxyproline. Hydroxyproline + NADP+ <=> L-1-Pyrroline-3-hydroxy-5-carboxylate + NADPH + H+ (R03293, EC 1.5.1.2). Catalysed by pyrroline-5-carboxylate reductase: proC.
- L-erythro-4-Hydroxyglutamate => (4R)-4-Hydroxy-2-oxoglutarate. D-Aspartate + (4R)-4-Hydroxy-2-oxoglutarate <=> Oxaloacetate + L-erythro-4-Hydroxyglutamate (R05053, EC 2.6.1.21). Catalysed by D-alanine transaminase: dat (Pan265_24470).

[Modules complete in this genome]
- Proline biosynthesis, glutamate => proline (M00015)
